Polypeptide chain elongation in Fluviibacter phosphoraccumulans

Class: Protein biosynthesis. Proteins placed by automatic annotation (unreviewed entries).

Other members. Genes: efp (ICHIAU1_17600, A0A679HSZ3)
